Organism: Paracoccus chinensis. Proteins placed by automatic annotation (unreviewed entries).

Member: gamma-glutamyltransferase (EC 2.3.2.2); glutathione gamma-glutamate hydrolase (EC 3.4.19.13). Genes: SAMN04487971_12437 (A0A1G9MYG6)
  an N-terminal (5-L-glutamyl)-[peptide] + an alpha-amino acid = 5-L-glutamyl amino acid + an N-terminal L-alpha-aminoacyl-[peptide] [RHEA:23904]
  an S-substituted glutathione + H2O = an S-substituted L-cysteinylglycine + L-glutamate [RHEA:59468]
  glutathione + H2O = L-cysteinylglycine + L-glutamate [RHEA:28807]

Pathway: glutathione metabolism (sulfur metabolism) in Paracoccus chinensis.
